Pathway: Amino sugar and nucleotide sugar metabolism - Pseudazoarcus pumilus
KEGG pathway atw00520
Organism: Pseudazoarcus pumilus (Prokaryotes > Bacteria > Betaproteobacteria > Pseudazoarcus)
The steps and any description are KEGG's general ones. This genome's genes are matched to them by orthology.
Class: Metabolism > Glycan biosynthesis and metabolism

UDP-MurNAc biosynthesis, Fru-6P => UDP-MurNAc (module M00995, complete in this genome)
(1) D-Fructose 6-phosphate => D-Glucosamine 6-phosphate. L-Glutamine + D-Fructose 6-phosphate <=> L-Glutamate + D-Glucosamine 6-phosphate (R00768, EC 2.6.1.16). Catalysed by glutamine---fructose-6-phosphate transaminase (isomerizing): glmS (C0099_01230).
(2) D-Glucosamine 6-phosphate <=> alpha-D-Glucosamine 1-phosphate. alpha-D-Glucosamine 1-phosphate <=> D-Glucosamine 6-phosphate (R02060, EC 5.4.2.10). Catalysed by phosphoglucosamine mutase: C0099_10060, C0099_07380.
(3) alpha-D-Glucosamine 1-phosphate => N-Acetyl-alpha-D-glucosamine 1-phosphate. Acetyl-CoA + alpha-D-Glucosamine 1-phosphate <=> CoA + N-Acetyl-alpha-D-glucosamine 1-phosphate (R05332, EC 2.3.1.157). Catalysed by bifunctional UDP-N-acetylglucosamine pyrophosphorylase / glucosamine-1-phosphate N-acetyltransferase: glmU (C0099_01225).
(4) N-Acetyl-alpha-D-glucosamine 1-phosphate => UDP-N-acetyl-alpha-D-glucosamine. UTP + N-Acetyl-alpha-D-glucosamine 1-phosphate <=> Diphosphate + UDP-N-acetyl-alpha-D-glucosamine (R00416, EC 2.7.7.23). Catalysed by bifunctional UDP-N-acetylglucosamine pyrophosphorylase / glucosamine-1-phosphate N-acetyltransferase: glmU.
(5) UDP-N-acetyl-alpha-D-glucosamine => UDP-N-acetyl-3-(1-carboxyvinyl)-D-glucosamine. Phosphoenolpyruvate + UDP-N-acetyl-alpha-D-glucosamine <=> UDP-N-acetyl-3-(1-carboxyvinyl)-D-glucosamine + Orthophosphate (R00660, EC 2.5.1.7). Catalysed by UDP-N-acetylglucosamine 1-carboxyvinyltransferase: murA (C0099_05985).
(6) UDP-N-acetyl-3-(1-carboxyvinyl)-D-glucosamine => UDP-N-acetylmuramate. UDP-N-acetylmuramate + NAD+ <=> UDP-N-acetyl-3-(1-carboxyvinyl)-D-glucosamine + NADH + H+ (R03191, EC 1.3.1.98). Catalysed by UDP-N-acetylmuramate dehydrogenase: C0099_13980. Alternatively: UDP-N-acetylmuramate + NADP+ <=> UDP-N-acetyl-3-(1-carboxyvinyl)-D-glucosamine + NADPH + H+ (R03192, EC 1.3.1.98). Catalysed by UDP-N-acetylmuramate dehydrogenase: C0099_13980.

GDP-Man biosynthesis, Fru-6P => GDP-Man (module M01000, complete in this genome)
(1) D-Fructose 6-phosphate <=> D-Mannose 6-phosphate. D-Mannose 6-phosphate <=> D-Fructose 6-phosphate (R00772, EC 5.3.1.8). Catalysed by mannose-1-phosphate guanylyltransferase / mannose-6-phosphate isomerase: C0099_12795.
(2) D-Mannose 6-phosphate <=> D-Mannose 1-phosphate (R01818, EC 5.4.2.8). Catalysed by phosphomannomutase / phosphoglucomutase: C0099_06915.
(3) D-Mannose 1-phosphate <=> GDP-mannose. GTP + D-Mannose 1-phosphate <=> Diphosphate + GDP-mannose (R00885, EC 2.7.7.13). Catalysed by mannose-1-phosphate guanylyltransferase / mannose-6-phosphate isomerase: C0099_12795.

UDP-GlcA/GalA biosynthesis, UDP-Glc => UDP-GlcA => UDP-GalA (module M00999, complete in this genome)
(1) UDP-glucose => UDP-glucuronate. UDP-glucose + H2O + 2 NAD+ <=> UDP-glucuronate + 2 NADH + 2 H+ (R00286, EC 1.1.1.22). Catalysed by UDPglucose 6-dehydrogenase: C0099_04385.
(2) UDP-glucuronate <=> UDP-D-galacturonate (R01385, EC 5.1.3.6). Catalysed by UDP-glucuronate 4-epimerase: C0099_12420.

UDP-MurNAc biosynthesis, anhMurNAc => UDP-MurNAc (module M00996, partly present)
(1) 1,6-Anhydro-N-acetyl-beta-muramate => N-Acetylmuramic acid 6-phosphate. Reaction R12755. No gene is listed for this step.
(2) N-Acetylmuramic acid 6-phosphate => N-Acetylmuramate. N-Acetylmuramic acid 6-phosphate + H2O <=> N-Acetylmuramate + Orthophosphate (R11785, EC 3.1.3.105). Catalysed by N-acetyl-D-muramate 6-phosphate phosphatase: gph (C0099_06275), C0099_06665.
(3) N-Acetylmuramate => N-Acetylmuramic acid alpha-1-phosphate. N-Acetylmuramate + ATP <=> N-Acetylmuramic acid alpha-1-phosphate + ADP (R11024, EC 2.7.1.221). Catalysed by N-acetylmuramate 1-kinase: C0099_04035.
(4) N-Acetylmuramic acid alpha-1-phosphate => UDP-N-acetylmuramate. N-Acetylmuramic acid alpha-1-phosphate + UTP <=> UDP-N-acetylmuramate + Diphosphate (R11025, EC 2.7.7.99). Catalysed by N-acetyl-alpha-D-muramate 1-phosphate uridylyltransferase: C0099_04030.

UDP-Glc biosynthesis, Glc => UDP-Glc (module M00549, partly present)
(1) alpha-D-Glucose => alpha-D-Glucose 6-phosphate. Reaction R01786 or R02189. No gene is listed for this step.
(2) alpha-D-Glucose 6-phosphate <=> D-Glucose 1-phosphate. D-Glucose 1-phosphate <=> alpha-D-Glucose 6-phosphate (R00959, EC 5.4.2.2). Catalysed by phosphomannomutase / phosphoglucomutase: C0099_06915.
(3) D-Glucose 1-phosphate <=> UDP-glucose. UTP + D-Glucose 1-phosphate <=> Diphosphate + UDP-glucose (R00289, EC 2.7.7.9). Catalysed by UTP--glucose-1-phosphate uridylyltransferase: galU (C0099_07910).

Further reactions
  UDP-glucuronate => UDP-D-xylose. UDP-glucuronate <=> UDP-D-xylose + CO2 (R01384, EC 4.1.1.35). Catalysed by UDP-glucuronate decarboxylase: C0099_01130.
  UDP-glucose <=> UDP-alpha-D-galactose (R00291, EC 5.1.3.2). Catalysed by UDP-glucose 4-epimerase: galE (C0099_03135).
  UDP-N-acetyl-alpha-D-glucosamine <=> UDP-N-acetyl-D-mannosamine (R00420, EC 5.1.3.14). Catalysed by UDP-N-acetylglucosamine 2-epimerase (non-hydrolysing): C0099_02400.
  N-Acetyl-D-glucosamine => N-Acetyl-alpha-D-glucosamine 1-phosphate. N-Acetyl-D-glucosamine + ATP <=> N-Acetyl-alpha-D-glucosamine 1-phosphate + ADP (R08968, EC 2.7.1.162, 2.7.1.-). Catalysed by N-acetylmuramate 1-kinase: C0099_04035.
  Chitobiose => N-Acetyl-D-glucosamine. Chitobiose + H2O <=> 2 N-Acetyl-D-glucosamine (R00022, EC 3.2.1.52). Catalysed by beta-N-acetylhexosaminidase: C0099_05200.
  alpha-D-Glucose 6-phosphate <=> beta-D-Fructose 6-phosphate (R02740, EC 5.3.1.9). Catalysed by glucose-6-phosphate isomerase: C0099_11375.
  alpha-D-Glucose 6-phosphate <=> D-Fructose 6-phosphate (R13199, EC 5.3.1.9). Catalysed by glucose-6-phosphate isomerase: C0099_11375.
  D-Mannose => D-Mannose 6-phosphate. Protein N(pi)-phospho-L-histidine + D-Mannose <=> Protein histidine + D-Mannose 6-phosphate (R02630, EC 2.7.1.191). Catalysed by mannose PTS system EIIA component: C0099_15680.
  GDP-L-fucose <=> GDP-4-dehydro-6-deoxy-D-mannose. GDP-L-fucose + NADP+ <=> GDP-4-dehydro-6-deoxy-D-mannose + NADPH + H+ (R05692, EC 1.1.1.271). Catalysed by GDP-L-fucose synthase: C0099_12740.
  D-Fructose => D-Fructose 6-phosphate. ATP + D-Fructose <=> ADP + D-Fructose 6-phosphate (R00760, EC 2.7.1.4). Catalysed by fructokinase: C0099_15730.

Other genes on the map
  C0099_02380: Vi polysaccharide biosynthesis UDP-N-acetylglucosamine C-6 dehydrogenase TviB [K02474; EC 1.1.1.136, 1.1.1.-]
  pseB (C0099_02460): UDP-N-acetylglucosamine 4,6-dehydratase (inverting) [K15894; EC 4.2.1.115]
  pseF (C0099_02445): pseudaminic acid cytidylyltransferase [K15899; EC 2.7.7.81]
  gmd (C0099_12735): GDP-mannose 4,6-dehydratase [K01711; EC 4.2.1.47]
  C0099_02620: CDP-6-deoxy-delta-3,4-glucoseen reductase [K00523; EC 1.17.1.1]

Modules complete in this genome
  UDP-GlcNAc biosynthesis, prokaryotes, Fru-6P => UDP-GlcNAc (M00909)
  UDP-MurNAc biosynthesis, Fru-6P => UDP-MurNAc (M00995)
  UDP-GlcA/GalA biosynthesis, UDP-Glc => UDP-GlcA => UDP-GalA (M00999)
  GDP-Man biosynthesis, Fru-6P => GDP-Man (M01000)
